glutathione biosynthesis

Organism: Oryza glaberrima
Source: OglaberrimaCyc enzyme list, placed on PMN pathways by enzyme name (computationally predicted pathway/genome database)

Steps:
1. L-glutamate + L-cysteine + ATP => γ-L-glutamyl-L-cysteine + ADP + phosphate + H+ (EC 6.3.2.2; GLUTCYSLIG-RXN)
   no enzyme is linked to this step in the database
2. glycine + γ-L-glutamyl-L-cysteine + ATP => glutathione + ADP + phosphate + H+ (EC 6.3.2.3; GLUTATHIONE-SYN-RXN)
   enzyme: glutathione synthetase, encoded by ORGLA12G0123500, ORGLA12G0074300, ORGLA12G0074400, ORGLA11G0173400

Genes (4): ORGLA12G0123500, ORGLA12G0074300, ORGLA12G0074400, ORGLA11G0173400

Identifier: GLUTATHIONESYN-PWY
Pathway class: Reductant Biosynthesis
Part of: γ-glutamyl cycle
Evidence in the reference record: experimental

Summary (from the reference record of this pathway):
General background: The tripeptide thiol glutathione (GSH; L-γ-glutamyl-L-cysteinylglycine) is ubiquitous in the vast majority of organisms. It is considered the most abundant low-molecular weight plant thiol reaching concentrations up to 2-3 mM in the cytoplasm [PMID 11489184]. In plants glutathione is linked to many processes, particularly to such involved in protection against a variety of environmental stresses [PMID 1530873]. Glutathione is an antioxidant that counteracts reactive oxygen species thus reducing oxidative stress. It is recognized as a major player in detoxifying xenobiotics [PMID 16665956] by forming less reactive or storage conjugates catalyzed by GHS S-transferases [PMID 15012285]. Glutathione has also been reported to detoxify air pollutants such as ozone and sulfur dioxide [PMID 16668420]. GHS is discussed as important storage form of reduced sulfur regulating inter-organ sulfur allocation and its biosynthesis seems to be coupled with the sulfate assimilation pathway (see sulfate reduction II (assimilatory)) [PMID 12481075]. Moreover, glutathione appears to act as signaling compound and its homeostasis is crucial for various pathways involved in cellular defense and sulfur metabolism [PMID 11997376]. Another main function of glutathione is to dispose supra-optimal concentrations of heavy metals such as cadmium that might affect enzyme functions and metabolic networks in plants. As a precursor for phytochelatin, the principal metal-binding agent in plants, glutathione is considered a vital component for the detoxification of heavy metals [PMID 16594069] [PMID 11402187]. About the pathway: The biosynthesis of glutathione is universally catalyzed in all organisms by two enzymes, glutamate-cysteine ligase [PMID 7937837] [PMID 15180996] regarded as the rate-limiting step of the pathway [PMID 1112810] and glutathione synthetase [PMID 8612643] [PMID 8914526] [PMID 15302873]. Those two steps comprise the conversion of L- glutamate, L-cysteine, glycine and 2 ATP to glutathione. The regulation of the plant enzymes is unlike those reported from other eucaryotes. For the glutamate-cysteine ligase a conformational change has been observed as means to modify enzyme activities in response to redox conditions. That differs from mammalian enzymes that regulate activity through a regulatory subunit of the enzyme [PMID 15180996].
